Organism: Nyctibius grandis. Proteins placed by automatic annotation (unreviewed entries).

Sub-pathway: serotonin from L-tryptophan
Step 1 of 2: tryptophan 5-monooxygenase (EC 1.14.16.4). Genes: Tph1 (NYCGRA_R06228, A0A7L2GDD4), Tph2 (NYCGRA_R06526, A0A7L2GU76)
  (6R)-L-erythro-5,6,7,8-tetrahydrobiopterin + L-tryptophan + O2 = 5-hydroxy-L-tryptophan + (4aS,6R)-4a-hydroxy-L-erythro-5,6,7,8-tetrahydrobiopterin [RHEA:16709]

Pathway: serotonin biosynthesis (aromatic compound metabolism) in Nyctibius grandis.
